A KEGG organism pathway
Organism: Corynebacterium canis (Prokaryotes > Bacteria > Actinomycetota > Corynebacterium)
Derived from the reference map by orthology, which does not show that the pathway is active here.

[Genes]
  uvrD1 (CCANI_03385): ATP-dependent DNA helicase UvrD1 [K03657; EC 5.6.2.4]
  uvrD2 (CCANI_03400): ATP-dependent DNA helicase UvrD2 [K03657; EC 5.6.2.4]
  uvrD3 (CCANI_03940): ATP-dependent DNA helicase UvrD1 [K03657; EC 5.6.2.4]
  xseA (CCANI_04755): Exodeoxyribonuclease 7 large subunit [K03601; EC 3.1.11.6]
  CCANI_04750: exodeoxyribonuclease VII small subunit [K03602; EC 3.1.11.6]
  ssb1 (CCANI_11060): Single-stranded DNA-binding protein [K03111]
  ssb2 (CCANI_13500): Single-stranded DNA-binding protein [K03111]
  dnaE2 (CCANI_09470): DNA polymerase III subunit alpha [K02337; EC 2.7.7.7]
  polC1 (CCANI_05830): DNA polymerase III PolC-type [K02337, K02342; EC 2.7.7.7, 2.7.7.7]
  dnaN (CCANI_00010): DNA polymerase III subunit beta [K02338; EC 2.7.7.7]
  dnaX1 (CCANI_00535): DNA polymerase III subunit tau [K02343; EC 2.7.7.7]
  CCANI_10640: hypothetical protein [K02340; EC 2.7.7.7]
  dnaX2 (CCANI_00910): DNA polymerase III subunit tau [K02341; EC 2.7.7.7]
  polC3 (CCANI_09400): DNA polymerase III PolC-type [K02342; EC 2.7.7.7]
  polC2 (CCANI_06135): DNA polymerase III PolC-type [K02342; EC 2.7.7.7]
  CCANI_00565: DNA polymerase III subunit epsilon [K02342; EC 2.7.7.7]
  ligA (CCANI_05835): DNA ligase [K01972; EC 6.5.1.2]

Name of this pathway: Mismatch repair - Corynebacterium canis
KEGG pathway ccaw03430
Class: Genetic Information Processing > Replication and repair
